benzoate degradation I (aerobic) in Minicystis rosea
Subsystem of Minicystis-rosea (paromita98/RECONSTRUCTION-OF-GENOME-SCALE-METABOLIC-MODEL), a genome-scale metabolic model of Minicystis rosea. It holds 13 reactions.

reaction | equation | compartment | EC | gene rule | PMID
benzoate 1,2-dioxygenase | H+ + O2 + NADH + Benzoate => NAD + cis-1,2-dihydroxybenzoate | cytosol | 1.14.12.10 | - | -
(1R,6S)-1,6-dihydroxycyclohexa-2,4-diene-1-carboxylate:NAD+ oxidoreductase (decarboxylating) | NAD + cis-1,2-dihydroxybenzoate => CO2 + NADH + Catechol | cytosol | 1.3.1.25, 1.3.1.55 | - | -
rxn03898 | H+ + O2 + NADPH + Benzoate => NADP + cis-1,2-dihydroxybenzoate | cytosol | 1.14.12.10 | - | -
benzoate,NADH:oxygen oxidoreductase (1,2-hydroxylating) | H+ + O2 + NADH + Benzoate => NAD + 1,2-Dihydroxycyclohexa-3,5-diene-1-carboxylate | cytosol | 1.14.12.10 | - | -
1,6-dihydroxycyclohexa-2,4-diene-1-carboxylate:NAD+ oxidoreductase | NAD + 1,2-Dihydroxycyclohexa-3,5-diene-1-carboxylate => CO2 + NADH + Catechol | cytosol | 1.3.1.25, 1.3.1.55 | - | -
2-fluorobenzoate,NADH:oxygen oxidoreductase (1,2-hydroxylating) | H+ + O2 + NADH + 2-Fluorobenzoate => NAD + 2-Fluorocyclohexadiene-cis,cis-1,2-diol-1-carboxylate | cytosol | 1.14.12.10 | - | -
2-fluorobenzoate,NADH:oxygen oxidoreductase (1,2-hydroxylating) | H+ + O2 + NADH + 2-Fluorobenzoate => NAD + 6-Fluorocyclohexadiene-cis,cis-1,2-diol-1-carboxylate | cytosol | 1.14.12.10 | - | -
3-fluorobenzoate,NADH:oxygen oxidoreductase (1,2-hydroxylating) | H+ + O2 + NADH + 3-Fluorobenzoate => NAD + 3-Fluorocyclohexadiene-cis,cis-1,2-diol-1-carboxylate | cytosol | 1.14.12.10 | - | -
3-fluorocyclohexadiene-cis,cis-1,2-diol-1-carboxylate:NAD+oxidoreductase (decarboxylating) | NAD + 3-Fluorocyclohexadiene-cis,cis-1,2-diol-1-carboxylate <=> CO2 + NADH + 3-Fluorocatechol | cytosol | 1.3.1.25, 1.3.1.55 | - | -
3-fluorobenzoate,NADH:oxygen oxidoreductase (1,2-hydroxylating) | H+ + O2 + NADH + 3-Fluorobenzoate => NAD + 5-Fluorocyclohexadiene-cis,cis-1,2-diol-1-carboxylate | cytosol | 1.14.12.10 | - | -
5-Fluorocyclohexadiene-cis,cis-1,2-diol-1-carboxylate:NAD+oxidoreductase (decarboxylating) | NAD + 5-Fluorocyclohexadiene-cis,cis-1,2-diol-1-carboxylate <=> CO2 + NADH + 4-Fluorocatechol | cytosol | 1.3.1.25, 1.3.1.55 | - | -
4-fluorocyclohexadiene-cis,cis-1,2-diol-1-carboxylate:NAD+oxidoreductase (decarboxylating) | NAD + 4-Fluorocyclohexadiene-cis,cis-1,2-diol-1-carboxylate <=> CO2 + NADH + 4-Fluorocatechol | cytosol | 1.3.1.25, 1.3.1.55 | - | -
4-fluorobenzoate,NADH:oxygen oxidoreductase (1,2-hydroxylating) | H+ + O2 + NADH + 4-Fluorobenzoate => NAD + 4-Fluorocyclohexadiene-cis,cis-1,2-diol-1-carboxylate | cytosol | 1.14.12.10 | - | -